One subsystem of EMBL GEMs Italian clover phyllody phytoplasma str MA1, a genome-scale metabolic model of Italian clover phyllody phytoplasma str MA1: 7 reactions and 1 gene.
The model file names no subsystems; reactions are grouped by the subsystem or pathway that their identifiers have in BiGG, VMH, KEGG or MetaCyc, so a group may be only a fragment of its pathway.

reaction | equation | compartment | EC | gene rule | PMID
Adenosylhomocysteinase | S-Adenosyl-L-homocysteine + H2O <=> Adenosine + L-Homocysteine | cytosol | 3.3.1.1 | - | -
METS | 5-Methyltetrahydrofolate + L-Homocysteine => L-Methionine + 5,6,7,8-Tetrahydrofolate | cytosol | 2.1.1.13 | - | -
Methionine adenosyltransferase | ATP + H2O + L-Methionine => S-Adenosyl-L-methionine + Phosphate + Diphosphate | cytosol | 2.5.1.6 | WP_017192847.1 | -
Methionine oxidation (spontaneous) | Hydrogen peroxide + L-Methionine => H2O + L-Methionine Sulfoxide | cytosol | - | none (spontaneous) | -
L-methionine-S-oxide reductase | L-Methionine Sulfoxide + Reduced thioredoxin => H2O + L-Methionine + Oxidized thioredoxin | cytosol | 1.8.4.14 | - | -
Methionine oxidation 2 (spontaneous) | Hydrogen peroxide + L-Methionine => H2O + L-methionine-R-sulfoxide | cytosol | - | none (spontaneous) | -
L-methionine-R-sulfoxide reductase | L-methionine-R-sulfoxide + Reduced thioredoxin => H2O + L-Methionine + Oxidized thioredoxin | cytosol | 1.8.4.14 | - | -

Subsystem: Methionine Metabolism